Organism: Aquilegia oxysepala
Source: MapMan bin assignment (PLAZA 5.0)

Genes assigned to this bin (2):
- Aqoxy5G01834
- Aqoxy1G03965

MapMan bin: Phytohormone action > auxin > conjugation and degradation > indole-3-acetic acid-amido synthetase
Identifier: 11.2.3.1
Parent bin: Phytohormone action > auxin > conjugation and degradation
